AMP biosynthesis via salvage pathway in Pipra filicauda

Class: Purine metabolism. Proteins placed by automatic annotation (unreviewed entries).

Sub-pathway: AMP from adenine
Step 1 of 1: adenine phosphoribosyltransferase (EC 2.4.2.7). Genes: APRT (A0A6J2GJR8)
  AMP + diphosphate = 5-phospho-alpha-D-ribose 1-diphosphate + adenine [RHEA:16609]

Sub-pathway: AMP from adenosine
Step 1 of 1: adenosine kinase (EC 2.7.1.20). Genes: ADK (A0A6J2I7V1)
  adenosine + ATP = AMP + ADP + H(+) [RHEA:20824]
